Organism: Tumebacillus permanentifrigoris. Proteins placed by automatic annotation (unreviewed entries).

Sub-pathway: ppGpp from GTP
Step 1 of 2: GTP diphosphokinase (EC 2.7.6.5). Genes: C7459_11452 (A0A316DSJ6)
  GTP + ATP = guanosine 3'-diphosphate 5'-triphosphate + AMP [RHEA:22088]

Not placed at a step:
Other members. Genes: C7459_11169 (A0A316D6W5), C7459_110147 (A0A316D7S4), C7459_108205 (A0A316DAB5), C7459_104138 (A0A316DBI0)

Pathway: ppGpp biosynthesis (purine metabolism) in Tumebacillus permanentifrigoris.
